NAD biosynthesis I (from aspartate)

Organism: Solanum lycopersicum
Source: Plant Reactome R-SLY-1119384

Inferred computationally, by protein orthology, from the curated rice pathway; names of forms and residue numbers follow that pathway's proteins.

Part of: Cofactor biosyntheses

Steps, following the curated links (steps without a link are placed after those that make their inputs):

Step 1: O2+L-aspartate->H2O2+iminoaspartate
L-Asp [cytosol] + O2 [cytosol] -> iminoaspartate [cytoplasm] + H2O2 [cytosol]
Catalyst: Homologues of L-aspartate oxidase 1 (LOC_OS02G04170.1) [cytosol], oxidoreductase activity, acting on the CH-NH2 group of donors, oxygen as acceptor (EC 1.4.3)
Where:
  L-Asp = L-aspartate(1-)
  iminoaspartate = iminoaspartic acid
  Homologues of L-aspartate oxidase 1 (LOC_OS02G04170.1) = any of Solyc01g056580.3, LOC101264098
Followed by: step 2

Step 2: iminoaspartate+dihydroxy-acetone-phosphate->quinolinate+H2O+phosphate
iminoaspartate [cytoplasm] + DHAP [cytosol] -> 2 H2O [cytosol] + Pi [cytosol] + QUIN [cytosol]
Catalyst: LOC101246910 [cytosol], quinolinate synthetase A activity
Where:
  DHAP = glycerone phosphate(2-)
  QUIN = quinolinate(2-)
Followed by: step 3

Step 3: Nicotinate-nucleotide pyrophosphorylase (carboxylating)
PRPP + QUIN -> CO2 + PPi + NAMN
Location: cytosol
Catalyst: qpt, nicotinate-nucleotide diphosphorylase (carboxylating) activity (EC 2.4.2.19)
Where:
  PRPP = 5-O-phosphonato-alpha-D-ribofuranosyl diphosphate(5-)
  NAMN = nicotinate D-ribonucleotide(2-)

Step 4: NAD(+) synthetase (glutamine-hydrolysing)
ATP + H2O + L-Gln + NAAD -> AMP + L-Glu + NAD+ + PPi
Location: cytosol
Catalyst: LOC101245572, NAD+ synthase (glutamine-hydrolyzing) activity (EC 6.3.5.1)
Where:
  L-Gln = L-glutamine zwitterion
  NAAD = deamido-NAD(2-)
  L-Glu = L-glutamate(1-)

Participating genes (5): LOC101245572, LOC101246910, LOC101264098, Solyc01g056580.3, qpt